LPS core biosynthesis in Achromobacter insolitus

Class: Bacterial outer membrane biogenesis. Proteins placed by automatic annotation (unreviewed entries).

Member: lipid IVA 3-deoxy-D-manno-octulosonic acid transferase (EC 2.4.99.12). Genes: waaA (LMG6000_02825, A0A6S7F1G0)
  lipid IVA (E. coli) + CMP-3-deoxy-beta-D-manno-octulosonate = alpha-Kdo-(2->6)-lipid IVA (E. coli) + CMP + H(+) [RHEA:28066]
Member: 3-deoxy-D-manno-octulosonic acid kinase (EC 2.7.1.166). Genes: kdkA (LMG6000_05683, A0A6S7F8L2)
  an alpha-Kdo-(2->6)-lipid IVA + ATP = a 4-O-phospho-alpha-Kdo-(2->6)-lipid IVA + ADP + H(+) [RHEA:74271]
